FMN biosynthesis in Geodermatophilus pulveris

Class: Cofactor biosynthesis. Proteins placed by automatic annotation (unreviewed entries).

Sub-pathway: FMN from riboflavin (ATP route)
Step 1 of 1: riboflavin kinase (EC 2.7.1.26); FAD synthase (EC 2.7.7.2). Genes: SAMN06893096_101711 (A0A239BKB9)
  riboflavin + ATP = FMN + ADP + H(+) [RHEA:14357]
  FMN + ATP + H(+) = FAD + diphosphate [RHEA:17237]
